698960.3 (emmamglass/bacterialvaginosis_interactions): Reactions with no subsystem
Organism: Gardnerella greenwoodii 00703Dmash
90 reactions and 38 genes.
Identifiers like gva:HMPREF0424_1199 are KEGG genes, often of other species, which seem to stand in for this genome's matching genes.

reaction | equation | compartment | EC | gene rule | PMID
rxn34708_c: biotin carboxylase | Holo-[carboxylase] + ATP + H2CO3 <=> Carboxybiotin-carboxyl-carrier protein + ADP + Phosphate + H+ | cytosol | 6.3.4.14 | gva:HMPREF0424_1199 | -
rxn06869_c: Udp-Glucose:1,2-Diacyl-3-O-(Alpha-D-Glucopyranosyl)-Sn-Glycerol (1->2) Glucosyltransferase | 1,2-Diacyl-3-O-(alpha-D-glucopyranosyl)-sn-glycerol + UDP-glucose <=> Glcalpha1->2Glcalpha1->3acyl2Gro + UDP | cytosol | 2.4.1.208 | lbw:C3V36_09145 | -
rxn02875_c: N-Acetylmuramoyl-Ala amidohydrolase | N-Acetylmuramoyl-Ala + H2O <=> N-Acetyl-D-muramoate + L-Alanine | cytosol | 3.5.1.28 | cth:Cthe_0605 or lagl:BEN83_03485 or aur:HMPREF9243_1865 | -
rxn30240_c: aminopeptidase (ala-leu) | L-ala-L-leu + H2O <=> L-Alanine + L-Leucine | cytosol | - | - | -
protein_rxn: Protein biosynthesis | 0.05 L-Histidine + 0.05 L-Tryptophan + 0.5 L-Alanine + 0.25 L-Arginine + 0.5 L-Asparagine + 0.5 L-Aspartate + 0.05 L-Cysteine + 0.25 L-Glutamine + 0.5 L-Glutamate + 0.5 Glycine + 0.5 L-Isoleucine + 0.5 L-Leucine + 0.5 L-Lysine + 0.25 L-Methionine + 0.5 L-Phenylalanine + 0.25 L-Proline + 0.5 L-Serine + 0.5 L-Threonine + 0.25 L-Tyrosine + 0.5 L-Valine + H2O + 20 ATP => Protein biosynthesis + 20 ADP + 20 Phosphate | cytosol | - | - | -
biomass_GmPos: Biomass Reaction | 0.4 Protein biosynthesis + 0.15 RNA transcription + 0.05 DNA replication + 0.05 Lipid + 0.2 Cell Wall polymer + 0.2 Cofactor Pool + 20 H2O + 20 ATP => Biomass + 20 ADP + 20 Phosphate | cytosol | - | - | -
rxn30239_c: aminopeptidase (ala-his) | L-ala-L-his + H2O <=> L-Alanine + L-Histidine | cytosol | - | - | -
rxn30247_c: aminopeptidase (met-ala) | L-met-L-ala + H2O <=> L-Alanine + L-Methionine | cytosol | - | - | -
rxn30241_c: aminopeptidase (ala-gln) | L-ala-L-gln + H2O <=> L-Alanine + L-Glutamine | cytosol | - | - | -
rxn16221_c: CTP:tRNA cytidylyltransferase | CTP + tRNA with a 3' cytidine <=> tRNA with a 3' CC + PPi + H+ | cytosol | 2.7.7.72 | chu:CHU_2535 | -
rxn16223_c: ATP:tRNA adenylyltransferase | tRNA with a 3' CC + ATP <=> tRNA with a 3' CCA end + PPi + H+ | cytosol | 2.7.7.72 | chu:CHU_2535 | -
rxn06522_c: Monocarboxylic acid amide amidohydrolase | Monocarboxylic acid amide + H2O <=> Carboxylic acid + NH3 | cytosol | 3.5.1.4 | lagg:B0E33_10030 or vei:Veis_0353 | -
rxn03372_c: ATP:adenylylsulfate 3'-phosphotransferase | Adenylylselenate + ATP <=> 3'-Phosphoadenylylselenate + ADP + H+ | cytosol | 2.7.1.25 | abq:ABAZ39_06030 or rpd:RPD_1153 or gak:X907_0578 or rpe:RPE_1761 | -
rxn11637_c: rxn11637 | NADPH + 3'-Phosphoadenylylselenate <=> NADP + Adenosine 3-5-bisphosphate + H+ + Selenite | cytosol | - | - | -
rxn32810_c: 3'(2'),5'-BISPHOSPHATE-NUCLEOTIDASE-RXN | Adenosine 3-5-bisphosphate + H2O => Phosphate + AMP | cytosol | 3.1.3.7 | dal:Dalk_2742 or kst:KSMBR1_2007 or gva:HMPREF0424_0442 | -
rxn06418_c: Hydrogen selenide:NADP+ oxidoreductase | 3 H2O + 3 NADPH + Selenide <=> 3 NADP + 10 H+ + Selenite | cytosol | 1.8.1.2 | - | -
rxn11987_c: Hydrogen-sulfide:ferredoxin oxidoreductase | 3 H2O + Selenide + 6 Oxidizedferredoxin <=> 7 H+ + Selenite + 6 Reducedferredoxin | cytosol | 1.8.7.1 | - | -
rxn26310_c: Pled | 2 GTP <=> cdiGMP + 2 PPi + 2 H+ | cytosol | 2.7.7.65 | gba:J421_2715 or scl:sce8626 or pcay:FRD00_28285 or mbu:Mbur_1899 or nap:C3L23_05350 | -
rxn31476_c: R05617_c | 14 Farnesylfarnesylgeraniol + 37 1-4-Dihydroxy-2-naphthoate <=> 47 2dmmq7 + 27 CO2 + 14 PPi + 135 H+ | cytosol | - | gva:HMPREF0424_0615 | -
rxn04051_c: precorrin-6Y C5,15-methyltransferase (decarboxylating) | Cobalt-precorrin 6B + 2 S-Adenosyl-L-methionine <=> Cobalt-precorrin 8 + CO2 + 2 S-Adenosyl-homocysteine + H+ | cytosol | 2.1.1.132 | lmh:LMHCC_1455 | -
rxn32425_c: Cyanoglycoside glucohydrolase | Cyanoglycoside + H2O <=> Cyanohydrin + D-Glucose | cytosol | 3.2.1.21 | now:GBF35_11770 | -
rxn29965_c: B-Galactosidase | D-Glucose + Galactose => LACT + H2O | cytosol | 3.2.1.108, 3.2.1.23 | bbf:BBB_0459 or bbp:BBPR_0482 | -
rxn21936_c: Os03g0599800 protein | UDP-L-arabinofuranose <=> UDP-L-arabinose | cytosol | 5.4.99.30 | lacy:A4V08_23345 or gva:HMPREF0424_1179 | -
rxn34626_c: (S)-2-Acetolactate pyruvate-lyase (carboxylating) | 2-Hydroxyethyl-ThPP + Pyruvate <=> (2S)-2-hydroxy-2-methyl-3-oxobutanoate + TPP | cytosol | 2.2.1.6 | gva:HMPREF0424_1043 | -
rxn31792_c: (S)-2-Aceto-2-hydroxybutanoate pyruvate-lyase (carboxylating) | 2-Oxobutyrate + 2-Hydroxyethyl-ThPP <=> 2-Aceto-2-hydroxybutanoate + TPP | cytosol | 2.2.1.6 | gva:HMPREF0424_1043 | -
rxn33391_c: 2-Acetolactate pyruvate-lyase (carboxylating) | Pyruvate + 2-Hydroxyethyl-ThPP <=> TPP + ALCTT | cytosol | 2.2.1.6 | gva:HMPREF0424_1043 | -
rxn33241_c: O3-Acetyl-L-serine acetate-lyase (adding hydrogen sulfide) | H2S2O3 + O-Acetyl-L-serine + trdrd <=> L-Cysteine + Acetate + H+ + Sulfite + trdox | cytosol | 2.5.1.47, 2.5.1.49 | gva:HMPREF0424_0549 or pfla:Pflav_073950 | -
rxn31408_c: Hydrogen Sulfide Nadp Oxidoreductase | 3 H2O + NADP + H2S <=> NADPH + 5 H+ + Sulfite | cytosol | - | - | -
rxn10089_c: biotin synthase (ala-L producing) | Dethiobiotin + L-Cysteine => L-Alanine + 2 H+ + BIOT | cytosol | - | - | -
cofactor_rxn: Cofactor Pool | 0.005 Na+ + 0.005 K+ + 0.005 BIOT + 0.005 PAN + 0.005 Pyridoxol + 0.005 Folate + 0.005 Nicotinamide + 0.005 ABEE + 0.005 Riboflavin + 0.005 Thiamin + 0.005 Co2+ + 0.005 Mn2+ + 0.005 Mg + 0.005 Ca2+ + 0.005 Fe2+ + 0.005 Cl- + 0.005 Acetyl-CoA + 0.0005 CoA + 0.0005 FAD + 0.005 NAD + 0.005 NADH + 0.005 NADP + 0.005 NADPH + 0.005 ATP + 0.005 ADP + 0.5 Phosphate + 0.005 PPi + 0.005 GTP + 0.005 GDP => Cofactor Pool | cytosol | - | - | -
rxn15882_c: ATP:N-acetyl-D-glucosamine 1-phosphotransferase | ATP + N-Acetyl-beta-D-glucosamine <=> 2-acetamido-2-deoxy-1-O-phosphonato-alpha-D-glucopyranose + ADP + H+ | cytosol | 2.7.1.162 | mro:MROS_1678 | -
rxn31228_c: Alpha-Amylase, Amy3, Putative / 1,4-Alpha-D-Glucan Glucanohydrolase, Putative | Starch <=> Dextrin | cytosol | 3.2.1.1 | gva:HMPREF0424_1294 or gva:HMPREF0424_0609 | -
rxn06485_c: tRNA-guanine:queuine tRNA-ribosyltransferase | Base Q + tRNA guanine <=> tRNA queuine + Guanine | cytosol | 2.4.2.29 | gva:HMPREF0424_1343 | -
rxn32605_c: dTDPglucose 4-epimerase | dTDPglucose <=> dTDP-galactose | cytosol | 5.1.3.2 | gva:HMPREF0424_1119 | -
rxn03264_c: Atp:L-Selenomethione S-Adenosyltransferase | H2O + ATP + Selenomethionine <=> Se-Adenosylselenomethionine + Phosphate + PPi + H+ | cytosol | 2.5.1.6 | gva:HMPREF0424_0913 | -
rxn33497_c: Fructokinase | ATP + D-Fructose <=> ADP + H+ + D-fructose-6-phosphate | cytosol | 2.7.1.1, 2.7.1.4 | gva:HMPREF0424_0462 | -
rxn01347_c: UTP:Sedoheptulose 7-phosphate 1-phosphotransferase | UTP + Sedoheptulose7-phosphate <=> UDP + H+ + Sedoheptulose 1,7-bisphosphate | cytosol | 2.7.1.11 | - | -
rxn01346_c: CTP:Sedoheptulose 7-phosphate 1-phosphotransferase | CTP + Sedoheptulose7-phosphate <=> H+ + CDP + Sedoheptulose 1,7-bisphosphate | cytosol | 2.7.1.11 | - | -
rxn28460_c: Protoporphyrinogen oxidase | 3 O2 + 6 H+ + ProtoporphyrinogenIX <=> 6 H2O + Protoporphyrin | cytosol | 1.3.3.4 | - | -
rxn13893_c: protoporphyrinogen oxidase anaerobic | ProtoporphyrinogenIX <=> 6 H+ + Protoporphyrin | cytosol | - | - | -
rxn10878_c: Pyruvate Oxidase (2) | H2O + 1.5 O2 + Phosphate + Pyruvate + H+ <=> CO2 + 2 H2O2 + Acetylphosphate | cytosol | - | - | -
rna_rxn: RNA transcription | 0.5 CTP + 0.5 UTP + 2 ATP + 0.5 GTP + H2O => RNA transcription + 2 ADP + 2 Phosphate + PPi | cytosol | - | - | -
rxn31437_c: Nicotinate Nucleotide Pyrophosphate Phosphoribosyltransferase Carboxylating | 3 Quinolinate + H+ + 5 PRPP => 6 PPi + 13 CO + 3 Nicotinate ribonucleotide | cytosol | - | - | -
rxn34879_c: diacylglycerol kinase (n-C16:0) | 1,2-Diacyl-sn-glycerol dihexadecanoyl + ATP <=> 1,2-dihexadecanoyl-sn-glycerol 3-phosphate + ADP | cytosol | 2.7.1.107 | - | -
rxn08202_c: CDP-Diacylglycerol pyrophostatase (n-C16:0) | CDP-1,2-dihexadecanoylglycerol + H2O <=> CMP + H+ + 1,2-dihexadecanoyl-sn-glycerol 3-phosphate | cytosol | 3.6.1.26 | - | -
rxn10211_c: palmitoyl-1-acylglycerol-3-phosphate O-acyltransferase | 1-hexadecanoyl-sn-glycerol 3-phosphate + Palmitoyl-CoA <=> CoA + 1,2-dihexadecanoyl-sn-glycerol 3-phosphate | cytosol | 2.3.1.51 | - | -
rxn15721_c: R08125 | H2O + Fructoselysine 6-phosphate <=> L-Lysine + 6-O-phosphonato-alpha-D-glucopyranose | cytosol | 3.5.-.- | - | -
rxn35355_c: Glucose 6-Phosphate Dehydrogenase (G6P-A) | NADP + 6-O-phosphonato-alpha-D-glucopyranose <=> NADPH + H+ + 6-phospho-D-glucono-1-5-lactone | cytosol | 1.1.1.49 | gva:HMPREF0424_0185 | -
rxn08133_c: aminopeptidase (pro-gly) | L-Prolinylglycine + H2O => Glycine + 2 H+ + L-Proline | cytosol | 3.4.11.2 | - | -
rxn38906_c: Ornithine Ketoacid Aminotransferase | Glyoxalate + Ornithine <=> Glycine + L-Glutamate5-semialdehyde | cytosol | 2.6.1.13 | - | -
rxn13847_c: Threonine dehydrogenase | Acetyl-CoA + Glycine + H2 => CoA + L-Threonine | cytosol | - | - | -
rxn39069_c: Decaprenyl diphosphate synthase | 7 Isopentenyldiphosphate + Farnesyldiphosphate <=> (E,E,E,E,E,E,E,Z,Z) Decaprenyl diphosphate + 7 PPi + 7 H+ | cytosol | - | - | -
rxn30323_c: undecaprenyl-diphosphate synthase | (E,E,E,E,E,E,E,Z,Z) Decaprenyl diphosphate + Isopentenyldiphosphate <=> PPi + H+ + Bactoprenyl diphosphate | cytosol | - | - | -
rxn09360_c: UDP-N-acetylmuramate:L-alanyl-gamma-D-glutamyl-meso-diaminopimelate-D-alanine ligase | L-alanine-D-glutamate-meso-2,6-diaminoheptanedioate-D-alanine + ATP + UDP-MurNAc <=> UDP-N-acetylmuramoyl-L-alanyl-D-gamma-glutamyl-meso-2,6-diaminopimelate-D-alanine + ADP + Phosphate + H+ | cytosol | - | - | -
rxn09359_c: UDP-N-acetylmuramoyl-L-alanyl-D-gamma-glutamyl-meso-2,6-diaminopimelate-D-alanine L,D-carboxypeptidase | UDP-N-acetylmuramoyl-L-alanyl-D-gamma-glutamyl-meso-2,6-diaminopimelate-D-alanine + H2O <=> D-Alanine + UDP-N-acetylmuramoyl-L-alanyl-D-gamma-glutamyl-meso-2-6-diaminopimelate | cytosol | - | - | -
rxn08200_c: CDP-Diacylglycerol pyrophostatase (n-C14:0) | CDP-1,2-ditetradecanoylglycerol + H2O <=> 1,2-ditetradecanoyl-sn-glycerol 3-phosphate + CMP + H+ | cytosol | 3.6.1.26 | - | -
rxn08295_c: diacylglycerol kinase (n-C14:0) | 1,2-Diacyl-sn-glycerol ditetradecanoyl + ATP <=> ADP + 1,2-ditetradecanoyl-sn-glycerol 3-phosphate | cytosol | 2.7.1.107 | - | -
rxn10212_c: myristoyl-1-acylglycerol-3-phosphate O-acyltransferase | H+ + Myristoyl-CoA + 1-tetradecanoyl-sn-glycerol 3-phosphate <=> CoA + 1,2-ditetradecanoyl-sn-glycerol 3-phosphate | cytosol | 2.3.1.51 | - | -
rxn10203_c: myristoyl-glycerol-3-phosphate O-acyltransferase | Myristoyl-CoA + Glycerol-3-phosphate <=> 1-tetradecanoyl-sn-glycerol 3-phosphate + CoA | cytosol | 2.3.1.15 | - | -
rxn12854_c: 5',5'''-P-1,P-4-tetraphosphate phosphorylase | ADP + GTP + H+ <=> H2O + Phosphate + AppppA | cytosol | - | - | -
rxn09109_c: Phosphatidylglycerol synthase (n-C14:0) | Glycerol-3-phosphate + CDP-1,2-ditetradecanoylglycerol <=> Phosphatidylglycerophosphate ditetradecanoyl + CMP | cytosol | 2.7.8.5 | - | -
lipid_rxn: Lipid composition | 0.005 Phosphatidylglycerophosphate ditetradecanoyl + 0.005 Phosphatidylglycerophosphate dihexadecanoyl + 0.005 Phosphatidylglycerol dioctadecanoyl + 0.005 Diglucosyl-1,2 dipalmitoylglycerol + 0.005 Diglucosyl-1,2 dimyristoylglycerol + 0.005 Monoglucosyl-1,2 dipalmitoylglycerol + 0.005 Monoglucosyl-1,2 dimyristoylglycerol => Lipid | cytosol | - | - | -
teichoicacid_rxn: Teichoic acid biosynthesis | N-Acetyl-beta-D-mannosaminyl-1,4-N-acetyl-D- glucosaminyldiphosphoundecaprenol + CDPglycerol => Teichoic acid + CMP | cytosol | - | - | -
GmPos_cellwall: Gram positive cell wall biosynthesis | 1.5 generic peptidoglycan (mass) + 0.05 Teichoic acid => Cell Wall polymer | cytosol | - | - | -
rxn41598_c | 40 H2O + 40 ATP + N2 + 12 Reduced-ferredoxins <=> 40 ADP + 40 Phosphate + 2 NH3 + 26 H+ + 3 H2 + 12 Oxidized-ferredoxins | cytosol | 1.18.6.2 | - | -
rxn10580_c: nitrogenase | N2 + 8 ferredoxin (reduced) 2[4Fe-4S] + 32 H2O + 32 ATP <=> H2 + 8 ferredoxin (oxidized) 2[4Fe-4S] + 32 ADP + 32 Phosphate + 2 NH3 + 22 H+ | cytosol | - | - | -
rxn10562_c: indolepyruvate ferredoxin oxidoreductase (phenylpyvurate) | CoA + Phenylpyruvate + 2 ferredoxin (oxidized) 2[4Fe-4S] <=> CO2 + H+ + Phenylacetyl-CoA + 2 ferredoxin (reduced) 2[4Fe-4S] | cytosol | - | - | -
rxn10281_c: myristoyl-UDP-glucosyltransferase (monoglucosyl) | UDP-glucose + 1,2-Diacyl-sn-glycerol ditetradecanoyl <=> UDP + Monoglucosyl-1,2 dimyristoylglycerol | cytosol | - | - | -
rxn10272_c: myristoyl-UDP-glucosyltransferase (diglucosyl) | Monoglucosyl-1,2 dimyristoylglycerol + UDP-glucose <=> Diglucosyl-1,2 dimyristoylglycerol + UDP | cytosol | - | - | -
rxn09460_c: Myristicoyl-CoA desaturase (n-C14:0CoA -> n-C14:1CoA) | NADPH + O2 + 2 H+ + Myristoyl-CoA <=> 2 H2O + NADP + Tetradecenoyl-CoA | cytosol | - | - | -
rxn09471_c: Fatty acid oxidation (double bond on odd num. carbon), peroxisomal | 6 H2O + 6 NAD + 5 O2 + 6 CoA + Tetradecenoyl-CoA <=> 6 NADH + 7 Acetyl-CoA + 5 H2O2 + 7 H+ | cytosol | - | - | -
rxn09463_c: fatty acid oxidation (tetradecansoyl-CoA), peroxisomal | Lignoceroyl-CoA + 3 H2O + 3 NAD + 3 O2 + 3 CoA <=> 3 NADH + 3 Acetyl-CoA + 3 H2O2 + 3 H+ + strcoa | cytosol | - | - | -
rxn10213_c: stearoyl-1-acylglycerol-3-phosphate O-acyltransferase | strcoa + 1-octadecanoyl-sn-glycerol 3-phosphate + H+ <=> 1,2-dioctadecanoyl-sn-glycerol 3-phosphate + CoA | cytosol | 2.3.1.51 | - | -
rxn08224_c: cardiolipin hydrolase (periplasm, n-C18:0) | cardiolipin tetraoctadecanoyl + H2O <=> 1,2-dioctadecanoyl-sn-glycerol 3-phosphate + Phosphatidylglycerol dioctadecanoyl | cytosol | - | - | -
rxn08231_c: cardiolipin synthase (periplasmic, n-C18:0) | 2 Phosphatidylglycerol dioctadecanoyl <=> cardiolipin tetraoctadecanoyl + Glycerol | cytosol | - | - | -
dna_rxn: DNA replication | dATP + 0.5 dCTP + TTP + 0.5 dGTP + 4 ATP + H2O => DNA replication + 4 ADP + 4 Phosphate + PPi | cytosol | - | - | -
rxn05028_c: (E)-Octaprenyl-Diphosphate:Isopentenyl-Diphosphate Octaprenyltranstransferase | Isopentenyldiphosphate + Farnesylfarnesylgeraniol => Solanesyl diphosphate + PPi + H+ | cytosol | 2.5.1.-, 2.5.1.84, 2.5.1.85 | - | -
rxn38904_c: OPPSYN-RXN | Solanesyl diphosphate + Isopentenyldiphosphate => (2E,6E,10E,14E,18E,22E,26E,30E,34E)-3,7,11,15,19,23,27,31,35,39-decamethyltetraconta-2,6,10,14,18,22,26,30,34,38-decaen-1-yl diphosphate + PPi + H+ | cytosol | 2.5.1.- | - | -
rxn30322_c: undecaprenyl-diphosphate synthase | Isopentenyldiphosphate + (2E,6E,10E,14E,18E,22E,26E,30E,34E)-3,7,11,15,19,23,27,31,35,39-decamethyltetraconta-2,6,10,14,18,22,26,30,34,38-decaen-1-yl diphosphate => PPi + H+ + Bactoprenyl diphosphate | cytosol | - | - | -
rxn09532_c: acyl carrier protein synthase, mitochondrial | H2O + CoA => Adenosine 3-5-bisphosphate + 2 H+ + Phosphopantetheine | cytosol | - | - | -
rxn36496_c: Aldehyde Dehydrogenase [Nad(P)+] | octanoate + NADPH => H2O + NADP + 6 H+ + alpha-Tolualdehyde | cytosol | 1.2.1.5 | - | -
rxn09446_c: fatty-acid--CoA ligase (n-C24:0), peroxisomal | ATP + CoA + tetracosanoate => Lignoceroyl-CoA + PPi + AMP + H+ | cytosol | - | - | -
rxn10280_c: palmitoyl-UDP-glucosyltransferase (monoglucosyl) | UDP-glucose + 1,2-Diacyl-sn-glycerol dihexadecanoyl <=> UDP + Monoglucosyl-1,2 dipalmitoylglycerol | cytosol | - | - | -
rxn10271_c: palmitoyl-UDP-glucosyltransferase (diglucosyl) | Monoglucosyl-1,2 dipalmitoylglycerol + UDP-glucose <=> Diglucosyl-1,2 dipalmitoylglycerol + UDP | cytosol | - | - | -
rxn09111_c: Phosphatidylglycerol synthase (n-C16:0) | Glycerol-3-phosphate + CDP-1,2-dihexadecanoylglycerol <=> Phosphatidylglycerophosphate dihexadecanoyl + CMP | cytosol | 2.7.8.5 | - | -
rxn24110_c: RXN-5741 | ATP + octanoate + ACP <=> PPi + AMP + H+ + Octanoyl-ACP | cytosol | 6.2.1.20, 6.2.1.47 | - | -
rxn18910_c: Sodium Pump | H2O [extracellular] + ATP [cytosol] + 2 K+ [extracellular] + 3 Na+ [extracellular] <=> ADP [cytosol] + Phosphate [cytosol] + H+ [cytosol] + 2 K+ [cytosol] + 3 Na+ [cytosol] | several | 3.6.3.9, 7.2.2.l | - | -
rxn10202_c: Glycerol-3-Phosphate: Acyl-Coa Acyltransferase (16:0) | H+ + Glycerol-3-phosphate + Palmitoyl-CoA <=> CoA + 1-hexadecanoyl-sn-glycerol 3-phosphate | cytosol | 2.3.1.15 | - | -
peptidoglycan_rxn: Peptidoglycan synthesis | Undecaprenyl-diphospho-N-acetylmuramoyl-(N-acetylglucosamine)-L-alanyl-gamma-D-glutamyl-L-lysyl-D-alanyl-D-alanine + Undecaprenyl-diphospho-N-acetylmuramoyl--N-acetylglucosamine-L-ala-D-glu-meso-2-6-diaminopimeloyl-D-ala-D-ala + 4 ATP + H2O => generic peptidoglycan (mass) + Bactoprenyl diphosphate + 0.5 D-Alanine + 4 ADP + 4 Phosphate | cytosol | - | - | -
rxn40643_c | 4 O2 + 2 L-Arginine + 4 H+ + 3 Reduced-flavodoxins <=> 2 NO + 4 H2O + 2 Citrulline + 3 Oxidized-flavodoxins | cytosol | 1.14.14.47 | - | -

Genes: gva:HMPREF0424_1199, lbw:C3V36_09145, cth:Cthe_0605, lagl:BEN83_03485, aur:HMPREF9243_1865, chu:CHU_2535, lagg:B0E33_10030, vei:Veis_0353, bbf:BBB_0459, bbp:BBPR_0482, abq:ABAZ39_06030, rpd:RPD_1153, gak:X907_0578, rpe:RPE_1761, gba:J421_2715, scl:sce8626, pcay:FRD00_28285, mbu:Mbur_1899, nap:C3L23_05350, dal:Dalk_2742, kst:KSMBR1_2007, gva:HMPREF0424_0442, gva:HMPREF0424_0615, lmh:LMHCC_1455, now:GBF35_11770, lacy:A4V08_23345, gva:HMPREF0424_1179, gva:HMPREF0424_1043, gva:HMPREF0424_0549, pfla:Pflav_073950, mro:MROS_1678, gva:HMPREF0424_1294, gva:HMPREF0424_0609, gva:HMPREF0424_1343, gva:HMPREF0424_0185, gva:HMPREF0424_1119, gva:HMPREF0424_0913, gva:HMPREF0424_0462